EMBL GEMs Nitrosomonas mobilis: Glycerophospholipid metabolism
Organism: Nitrosomonas mobilis
152 reactions and 20 genes.
The model file names no subsystems; reactions are grouped by the subsystem or pathway that their identifiers have in BiGG, VMH, KEGG or MetaCyc, so a group may be only a fragment of its pathway.

- 2-Acyl-sn-glycero-3-phosphoethanolamine (n-C12:0) + ATP + Dodecanoate (n-C12:0) -> AMP + Phosphatidylethanolamine (didodecanoyl, n-C12:0) + Diphosphate in the cytosol. 2-acyl-glycerophospho-ethanolamine acyltransferase (n-C12:0), encoded by WP_090286190.1 or WP_090287602.1.
- 2-Acyl-sn-glycero-3-phosphoethanolamine (n-C14:0) + ATP + Tetradecanoate (n-C14:0) -> AMP + Phosphatidylethanolamine (ditetradecanoyl, n-C14:0) + Diphosphate in the cytosol. 2-acyl-glycerophospho-ethanolamine acyltransferase (n-C14:0), encoded by WP_090286190.1 or WP_090287602.1.
- 2-Acyl-sn-glycero-3-phosphoethanolamine (n-C16:0) + ATP + Hexadecanoate (n-C16:0) -> AMP + Phosphatidylethanolamine (dihexadecanoyl, n-C16:0) + Diphosphate in the cytosol. 2-acyl-glycerophospho-ethanolamine acyltransferase (n-C16:0) (EC 2.3.1.40), encoded by WP_090286190.1 or WP_090287602.1.
- 2-Acyl-sn-glycero-3-phosphoethanolamine (n-C18:0) + ATP + Octadecanoate (n-C18:0) -> AMP + Phosphatidylethanolamine (dioctadecanoyl, n-C18:0) + Diphosphate in the cytosol. 2-acyl-glycerophospho-ethanolamine acyltransferase (n-C18:0) (EC 2.3.1.40), encoded by WP_090286190.1 or WP_090287602.1.
- 2-Acyl-sn-glycero-3-phosphoethanolamine (n-C18:1) + ATP + Octadecenoate (n-C18:1) -> AMP + Phosphatidylethanolamine (dioctadec-11-enoyl, n-C18:1) + Diphosphate in the cytosol. 2-acyl-glycerophospho-ethanolamine acyltransferase (n-C18:1), encoded by WP_090286190.1 or WP_090287602.1.
- 2-Acyl-sn-glycero-3-phosphoglycerol (n-C12:0) + ATP + Dodecanoate (n-C12:0) -> AMP + Phosphatidylglycerol (didodecanoyl, n-C12:0) + Diphosphate in the cytosol. 2-acyl-glycerophospho-glycerol acyltransferase (n-C12:0), encoded by WP_090286190.1 or WP_090287602.1.
- 2-Acyl-sn-glycero-3-phosphoglycerol (n-C14:0) + ATP + Tetradecanoate (n-C14:0) -> AMP + Phosphatidylglycerol (ditetradecanoyl, n-C14:0) + Diphosphate in the cytosol. 2-acyl-glycerophospho-glycerol acyltransferase (n-C14:0), encoded by WP_090286190.1 or WP_090287602.1.
- 2-Acyl-sn-glycero-3-phosphoglycerol (n-C16:0) + ATP + Hexadecanoate (n-C16:0) -> AMP + Phosphatidylglycerol (dihexadecanoyl, n-C16:0) + Diphosphate in the cytosol. 2-acyl-glycerophospho-glycerol acyltransferase (n-C16:0), encoded by WP_090286190.1 or WP_090287602.1.
- 2-Acyl-sn-glycero-3-phosphoglycerol (n-C18:0) + ATP + Octadecanoate (n-C18:0) -> AMP + Phosphatidylglycerol (dioctadecanoyl, n-C18:0) + Diphosphate in the cytosol. 2-acyl-glycerophospho-glycerol acyltransferase (n-C18:0), encoded by WP_090286190.1 or WP_090287602.1.
- 2-Acyl-sn-glycero-3-phosphoglycerol (n-C18:1) + ATP + Octadecenoate (n-C18:1) -> AMP + Phosphatidylglycerol (dioctadec-11-enoyl, n-C18:1) + Diphosphate in the cytosol. 2-acyl-glycerophospho-glycerol acyltransferase (n-C18:1), encoded by WP_090286190.1 or WP_090287602.1.
- Dodecanoyl-ACP (n-C12:0ACP) + H+ + Phosphate -> Acyl carrier protein + Dodecanoly-phosphate (n-C12:0) in the cytosol. Acyl-(acyl carrier protein):phosphate acyltransferase (C12:0), encoded by WP_090283750.1 or (WP_090283750.1 and WP_090283869.1).
- Dodecanoly-phosphate (n-C12:0) + Glycerol 3-phosphate -> 1-dodecanoyl-sn-glycerol 3-phosphate + H+ + Phosphate in the cytosol. Acyl-phosphate:glycerol-3-phosphate acyltransferase (C12:0), encoded by WP_090285244.1.
- 1-dodecanoyl-sn-glycerol 3-phosphate + Dodecanoyl-ACP (n-C12:0ACP) -> Acyl carrier protein + 1,2-didodecanoyl-sn-glycerol 3-phosphate in the cytosol. 1-tetradecanoyl-sn-glycerol 3-phosphate O-acyltransferase (n-C12:0) (EC 2.3.1.51), encoded by WP_090285124.1.
- CTP + H+ + 1,2-didodecanoyl-sn-glycerol 3-phosphate -> CDP-1,2-didodecanoylglycerol + Diphosphate in the cytosol. CDP-diacylglycerol synthetase (n-C12:0) (EC 2.7.7.41), encoded by WP_090285781.1 or WP_090287604.1.
- CDP-1,2-didodecanoylglycerol + Glycerol 3-phosphate -> CMP + H+ + Phosphatidylglycerophosphate (didodecanoyl, n-C12:0) in the cytosol. Phosphatidylglycerol synthase (n-C12:0) (EC 2.7.8.5), encoded by WP_090287600.1.
- H2O + Phosphatidylglycerophosphate (didodecanoyl, n-C12:0) -> Phosphatidylglycerol (didodecanoyl, n-C12:0) + Phosphate in the cytosol. Phosphatidylglycerol phosphate phosphatase (n-C14:0) (EC 3.1.3.27), encoded by WP_090285050.1.
- CDP-1,2-didodecanoylglycerol + L-Serine -> CMP + H+ + Phosphatidylserine (didodecanoyl, n-C12:0) in the cytosol. Phosphatidylserine syntase (n-C12:0) (EC 2.7.8.8), encoded by WP_090286497.1 or WP_090287378.1.
- H+ + Phosphatidylserine (didodecanoyl, n-C12:0) -> CO2 + Phosphatidylethanolamine (didodecanoyl, n-C12:0) in the cytosol. Phosphatidylserine decarboxylase (n-C12:0) (EC 4.1.1.65), encoded by WP_090287380.1.
- H+ + Myristoyl-ACP (n-C14:0ACP) + Phosphate -> Acyl carrier protein + Tetradecanoyl-phosphate (n-C14:0) in the cytosol. Acyl-(acyl carrier protein):phosphate acyltransferase (C14:0), encoded by WP_090283750.1 or (WP_090283750.1 and WP_090283869.1).
- Glycerol 3-phosphate + Tetradecanoyl-phosphate (n-C14:0) -> 1-tetradecanoyl-sn-glycerol 3-phosphate + H+ + Phosphate in the cytosol. Acyl-phosphate:glycerol-3-phosphate acyltransferase (C14:0), encoded by WP_090285244.1.
- 1-tetradecanoyl-sn-glycerol 3-phosphate + Myristoyl-ACP (n-C14:0ACP) -> Acyl carrier protein + 1,2-ditetradecanoyl-sn-glycerol 3-phosphate in the cytosol. 1-tetradecanoyl-sn-glycerol 3-phosphate O-acyltransferase (n-C14:0) (EC 2.3.1.51), encoded by WP_090285124.1.
- CTP + H+ + 1,2-ditetradecanoyl-sn-glycerol 3-phosphate -> CDP-1,2-ditetradecanoylglycerol + Diphosphate in the cytosol. CDP-diacylglycerol synthetase (n-C14:0) (EC 2.7.7.41), encoded by WP_090285781.1 or WP_090287604.1.
- CDP-1,2-ditetradecanoylglycerol + Glycerol 3-phosphate -> CMP + H+ + Phosphatidylglycerophosphate (ditetradecanoyl, n-C14:0) in the cytosol. Phosphatidylglycerol synthase (n-C14:0), encoded by WP_090287600.1.
- CDP-1,2-ditetradecanoylglycerol + L-Serine -> CMP + H+ + Phosphatidylserine (ditetradecanoyl, n-C14:0) in the cytosol. Phosphatidylserine syntase (n-C14:0), encoded by WP_090286497.1.
- H+ + Phosphatidylserine (ditetradecanoyl, n-C14:0) -> CO2 + Phosphatidylethanolamine (ditetradecanoyl, n-C14:0) in the cytosol. Phosphatidylserine decarboxylase (n-C14:0), encoded by WP_090287380.1.
- H2O + 1,2-ditetradecanoyl-sn-glycerol 3-phosphate -> 1,2-Diacyl-sn-glycerol (ditetradecanoyl, n-C14:0) + Phosphate in the cytosol. Phosphatidate phosphatase (n-C14:0), no gene assigned.
- 1,2-Diacyl-sn-glycerol (ditetradecanoyl, n-C14:0) + ATP -> ADP + H+ + 1,2-ditetradecanoyl-sn-glycerol 3-phosphate in the cytosol. Diacylglycerol kinase (n-C14:0), encoded by WP_090287831.1.
- H+ + Phosphate + Cis-tetradec-7-enoyl-[acyl-carrier protein] (n-C14:1) -> Acyl carrier protein + Tetradecanoyl-phosphate (n-C14:1) in the cytosol. Acyl-(acyl carrier protein):phosphate acyltransferase (C14:1), encoded by WP_090283750.1 or (WP_090283750.1 and WP_090283869.1).
- Glycerol 3-phosphate + Tetradecanoyl-phosphate (n-C14:1) -> 1-tetradec-7-enoyl-sn-glycerol 3-phosphate + H+ + Phosphate in the cytosol. Acyl-phosphate:glycerol-3-phosphate acyltransferase (C14:1), encoded by WP_090285244.1.
- 1-tetradec-7-enoyl-sn-glycerol 3-phosphate + Cis-tetradec-7-enoyl-[acyl-carrier protein] (n-C14:1) -> Acyl carrier protein + 1,2-ditetradec-7-enoyl-sn-glycerol 3-phosphate in the cytosol. 1-tetradec-7-enoyl-sn-glycerol 3-phosphate O-acyltransferase (n-C14:1) (EC 2.3.1.51), encoded by WP_090285124.1.
- CTP + H+ + 1,2-ditetradec-7-enoyl-sn-glycerol 3-phosphate -> CDP-1,2-ditetradec-7-enoylglycerol + Diphosphate in the cytosol. CDP-diacylglycerol synthetase (n-C14:1) (EC 2.7.7.41), encoded by WP_090285781.1 or WP_090287604.1.
- CDP-1,2-ditetradec-7-enoylglycerol + Glycerol 3-phosphate -> CMP + H+ + Phosphatidylglycerophosphate (ditetradec-7-enoyl, n-C14:1) in the cytosol. Phosphatidylglycerol synthase (n-C14:1), encoded by WP_090287600.1.
- CDP-1,2-ditetradec-7-enoylglycerol + L-Serine -> CMP + H+ + Phosphatidylserine (ditetradec-7-enoyl, n-C14:1) in the cytosol. Phosphatidylserine syntase (n-C14:1), encoded by WP_090286497.1.
- H+ + Phosphatidylserine (ditetradec-7-enoyl, n-C14:1) -> CO2 + Phosphatidylethanolamine (ditetradec-7-enoyl, n-C14:1) in the cytosol. Phosphatidylserine decarboxylase (n-C14:1), encoded by WP_090287380.1.
- H2O + 1,2-ditetradec-7-enoyl-sn-glycerol 3-phosphate -> 1,2-Diacyl-sn-glycerol (ditetradec-7-enoyl, n-C14:1) + Phosphate in the cytosol. Phosphatidate phosphatase (n-C14:1), no gene assigned.
- 1,2-Diacyl-sn-glycerol (ditetradec-7-enoyl, n-C14:1) + ATP -> ADP + H+ + 1,2-ditetradec-7-enoyl-sn-glycerol 3-phosphate in the cytosol. Diacylglycerol kinase (n-C14:1), encoded by WP_090287831.1.
- H+ + Palmitoyl-ACP (n-C16:0ACP) + Phosphate -> Acyl carrier protein + Hexadecanoyl-phosphate (n-C16:0) in the cytosol. Acyl-(acyl carrier protein):phosphate acyltransferase (C16:0), encoded by WP_090283750.1 or (WP_090283750.1 and WP_090283869.1).
- Glycerol 3-phosphate + Hexadecanoyl-phosphate (n-C16:0) -> 1-hexadecanoyl-sn-glycerol 3-phosphate + H+ + Phosphate in the cytosol. Acyl-phosphate:glycerol-3-phosphate acyltransferase (C16:0), encoded by WP_090285244.1.
- 1-hexadecanoyl-sn-glycerol 3-phosphate + Palmitoyl-ACP (n-C16:0ACP) -> Acyl carrier protein + 1,2-dihexadecanoyl-sn-glycerol 3-phosphate in the cytosol. 1-hexadecanoyl-sn-glycerol 3-phosphate O-acyltransferase (n-C16:0) (EC 2.3.1.51), encoded by WP_090285124.1.
- CTP + H+ + 1,2-dihexadecanoyl-sn-glycerol 3-phosphate -> CDP-1,2-dihexadecanoylglycerol + Diphosphate in the cytosol. CDP-diacylglycerol synthetase (n-C16:0) (EC 2.7.7.41), encoded by WP_090285781.1 or WP_090287604.1.
- CDP-1,2-dihexadecanoylglycerol + Myo-Inositol -> CMP + H+ + Phosphatidyl 1D myo inositol in the cytosol. CDPPT160, no gene assigned.
- CDP-1,2-dihexadecanoylglycerol + Glycerol 3-phosphate -> CMP + H+ + Phosphatidylglycerophosphate (dihexadecanoyl, n-C16:0) in the cytosol. Phosphatidylglycerol synthase (n-C16:0) (EC 2.7.8.5), encoded by WP_090287600.1.
- H2O + Phosphatidylglycerophosphate (dihexadecanoyl, n-C16:0) -> Phosphatidylglycerol (dihexadecanoyl, n-C16:0) + Phosphate in the cytosol. Phosphatidylglycerol phosphate phosphatase (n-C16:0) (EC 3.1.3.27), encoded by WP_090285050.1.
- CDP-1,2-dihexadecanoylglycerol + L-Serine -> CMP + H+ + Phosphatidylserine (dihexadecanoyl, n-C16:0) in the cytosol. Phosphatidylserine syntase (n-C16:0) (EC 2.7.8.8), encoded by WP_090286497.1 or WP_090287378.1.
- H+ + Phosphatidylserine (dihexadecanoyl, n-C16:0) -> CO2 + Phosphatidylethanolamine (dihexadecanoyl, n-C16:0) in the cytosol. Phosphatidylserine decarboxylase (n-C16:0) (EC 4.1.1.65), encoded by WP_090287380.1.
- H+ + Cis-hexadec-9-enoyl-[acyl-carrier protein] (n-C16:1) + Phosphate -> Acyl carrier protein + Hexadecanoyl-phosphate (n-C16:1) in the cytosol. Acyl-(acyl carrier protein):phosphate acyltransferase (C16:1), encoded by WP_090283750.1 or (WP_090283750.1 and WP_090283869.1).
- Glycerol 3-phosphate + Hexadecanoyl-phosphate (n-C16:1) -> 1-hexadec-9-enoyl-sn-glycerol 3-phosphate + H+ + Phosphate in the cytosol. Acyl-phosphate:glycerol-3-phosphate acyltransferase (C16:1), encoded by WP_090285244.1.
- 1-hexadec-9-enoyl-sn-glycerol 3-phosphate + Cis-hexadec-9-enoyl-[acyl-carrier protein] (n-C16:1) -> Acyl carrier protein + 1,2-dihexadec-9-enoyl-sn-glycerol 3-phosphate in the cytosol. 1-hexadec-7-enoyl-sn-glycerol 3-phosphate O-acyltransferase (n-C16:1) (EC 2.3.1.51), encoded by WP_090285124.1.
- CTP + H+ + 1,2-dihexadec-9-enoyl-sn-glycerol 3-phosphate -> CDP-1,2-dihexadec-9-enoylglycerol + Diphosphate in the cytosol. CDP-diacylglycerol synthetase (n-C16:1) (EC 2.7.7.41), encoded by WP_090285781.1 or WP_090287604.1.
- CDP-1,2-dihexadec-9-enoylglycerol + Glycerol 3-phosphate -> CMP + H+ + Phosphatidylglycerophosphate (dihexadec-9-enoyl, n-C16:1) in the cytosol. Phosphatidylglycerol synthase (n-C16:1) (EC 2.7.8.5), encoded by WP_090287600.1.
- H2O + Phosphatidylglycerophosphate (dihexadec-9-enoyl, n-C16:1) -> Phosphatidylglycerol (dihexadec-9-enoyl, n-C16:1) + Phosphate in the cytosol. Phosphatidylglycerol phosphate phosphatase (n-C16:1) (EC 3.1.3.27), encoded by WP_090285050.1.
- CDP-1,2-dihexadec-9-enoylglycerol + L-Serine -> CMP + H+ + Phosphatidylserine (dihexadec-9-enoyl, n-C16:1) in the cytosol. Phosphatidylserine syntase (n-C16:1) (EC 2.7.8.8), encoded by WP_090286497.1 or WP_090287378.1.
- H+ + Phosphatidylserine (dihexadec-9-enoyl, n-C16:1) -> CO2 + Phosphatidylethanolamine (dihexadec-9enoyl, n-C16:1) in the cytosol. Phosphatidylserine decarboxylase (n-C16:1) (EC 4.1.1.65), encoded by WP_090287380.1.
- H2O + 1,2-dihexadec-9-enoyl-sn-glycerol 3-phosphate -> 1,2-Diacyl-sn-glycerol (dihexadec-9-enoyl, n-C16:1) + Phosphate in the cytosol. Phosphatidate phosphatase (n-C16:1), no gene assigned.
- 1,2-Diacyl-sn-glycerol (dihexadec-9-enoyl, n-C16:1) + ATP -> ADP + H+ + 1,2-dihexadec-9-enoyl-sn-glycerol 3-phosphate in the cytosol. Diacylglycerol kinase (n-C16:1), encoded by WP_090287831.1.
- H+ + Octadecanoyl-ACP (n-C18:0ACP) + Phosphate -> Acyl carrier protein + Octadecanoyl-phosphate (n-C18:0) in the cytosol. Acyl-(acyl carrier protein):phosphate acyltransferase (C18:0), encoded by WP_090283750.1 or (WP_090283750.1 and WP_090283869.1).
- Glycerol 3-phosphate + Octadecanoyl-phosphate (n-C18:0) -> 1-octadecanoyl-sn-glycerol 3-phosphate + H+ + Phosphate in the cytosol. Acyl-phosphate:glycerol-3-phosphate acyltransferase (C18:0), encoded by WP_090285244.1.
- 1-octadecanoyl-sn-glycerol 3-phosphate + Octadecanoyl-ACP (n-C18:0ACP) -> Acyl carrier protein + 1,2-dioctadecanoyl-sn-glycerol 3-phosphate in the cytosol. 1-octadecanoyl-sn-glycerol 3-phosphate O-acyltransferase (n-C18:0) (EC 2.3.1.51), encoded by WP_090285124.1.
- CTP + H+ + 1,2-dioctadecanoyl-sn-glycerol 3-phosphate -> CDP-1,2-dioctadecanoylglycerol + Diphosphate in the cytosol. CDP-diacylglycerol synthetase (n-C18:0) (EC 2.7.7.41), encoded by WP_090285781.1 or WP_090287604.1.
- CDP-1,2-dioctadecanoylglycerol + Glycerol 3-phosphate -> CMP + H+ + Phosphatidylglycerophosphate (dioctadecanoyl, n-C18:0) in the cytosol. Phosphatidylglycerol synthase (n-C18:0) (EC 2.7.8.5), encoded by WP_090287600.1.
- H2O + Phosphatidylglycerophosphate (dioctadecanoyl, n-C18:0) -> Phosphatidylglycerol (dioctadecanoyl, n-C18:0) + Phosphate in the cytosol. Phosphatidylglycerol phosphate phosphatase (n-C18:0) (EC 3.1.3.27), encoded by WP_090285050.1.
- CDP-1,2-dioctadecanoylglycerol + L-Serine -> CMP + H+ + Phosphatidylserine (dioctadecanoyl, n-C18:0) in the cytosol. Phosphatidylserine syntase (n-C18:0) (EC 2.7.8.8), encoded by WP_090286497.1 or WP_090287378.1.
- H+ + Phosphatidylserine (dioctadecanoyl, n-C18:0) -> CO2 + Phosphatidylethanolamine (dioctadecanoyl, n-C18:0) in the cytosol. Phosphatidylserine decarboxylase (n-C18:0) (EC 4.1.1.65), encoded by WP_090287380.1.
- H2O + 1,2-dioctadecanoyl-sn-glycerol 3-phosphate -> 1,2-Diacyl-sn-glycerol (dioctadecanoyl, n-C18:0) + Phosphate in the cytosol. Phosphatidate phosphatase (n-C18:0), no gene assigned.
- 1,2-Diacyl-sn-glycerol (dioctadecanoyl, n-C18:0) + ATP -> ADP + H+ + 1,2-dioctadecanoyl-sn-glycerol 3-phosphate in the cytosol. Diacylglycerol kinase (n-C18:0), encoded by WP_090287831.1.
- H+ + Cis-octadec-11-enoyl-[acyl-carrier protein] (n-C18:1) + Phosphate -> Acyl carrier protein + Octadecanoyl-phosphate (n-C18:1) in the cytosol. Acyl-(acyl carrier protein):phosphate acyltransferase (C18:1), encoded by WP_090283750.1 or (WP_090283750.1 and WP_090283869.1).
- Glycerol 3-phosphate + Octadecanoyl-phosphate (n-C18:1) -> 1-octadec-11-enoyl-sn-glycerol 3-phosphate + H+ + Phosphate in the cytosol. Acyl-phosphate:glycerol-3-phosphate acyltransferase (C18:1), encoded by WP_090285244.1.
- 1-octadec-11-enoyl-sn-glycerol 3-phosphate + Cis-octadec-11-enoyl-[acyl-carrier protein] (n-C18:1) -> Acyl carrier protein + 1,2-dioctadec-11-enoyl-sn-glycerol 3-phosphate in the cytosol. 1-octadec-7-enoyl-sn-glycerol 3-phosphate O-acyltransferase (n-C18:1) (EC 2.3.1.51), encoded by WP_090285124.1.
- CTP + H+ + 1,2-dioctadec-11-enoyl-sn-glycerol 3-phosphate -> CDP-1,2-dioctadec-11-enoylglycerol + Diphosphate in the cytosol. CDP-diacylglycerol synthetase (n-C18:1) (EC 2.7.7.41), encoded by WP_090285781.1 or WP_090287604.1.
- CDP-1,2-dioctadec-11-enoylglycerol + Glycerol 3-phosphate -> CMP + H+ + Phosphatidylglycerophosphate (dioctadec-11-enoyl, n-C18:1) in the cytosol. Phosphatidylglycerol synthase (n-C18:1) (EC 2.7.8.5), encoded by WP_090287600.1.
- H2O + Phosphatidylglycerophosphate (dioctadec-11-enoyl, n-C18:1) -> Phosphatidylglycerol (dioctadec-11-enoyl, n-C18:1) + Phosphate in the cytosol. Phosphatidylglycerol phosphate phosphatase (n-C18:1) (EC 3.1.3.27), encoded by WP_090285050.1.
- CDP-1,2-dioctadec-11-enoylglycerol + L-Serine -> CMP + H+ + Phosphatidylserine (dioctadec-11-enoyl, n-C18:1) in the cytosol. Phosphatidylserine syntase (n-C18:1) (EC 2.7.8.8), encoded by WP_090286497.1 or WP_090287378.1.
- H+ + Phosphatidylserine (dioctadec-11-enoyl, n-C18:1) -> CO2 + Phosphatidylethanolamine (dioctadec-11-enoyl, n-C18:1) in the cytosol. Phosphatidylserine decarboxylase (n-C18:1) (EC 4.1.1.65), encoded by WP_090287380.1.
- H2O + 1,2-dioctadec-11-enoyl-sn-glycerol 3-phosphate -> 1,2-Diacyl-sn-glycerol (dioctadec-11-enoyl, n-C18:1) + Phosphate in the cytosol. Phosphatidate phosphatase (n-C18:1), no gene assigned.
- 1,2-Diacyl-sn-glycerol (dioctadec-11-enoyl, n-C18:1) + ATP -> ADP + H+ + 1,2-dioctadec-11-enoyl-sn-glycerol 3-phosphate in the cytosol. Diacylglycerol kinase (n-C18:1), encoded by WP_090287831.1.
- 1,2-Diacyl-sn-glycerol (dihexadecanoyl, n-C16:0) + ATP -> ADP + H+ + 1,2-dihexadecanoyl-sn-glycerol 3-phosphate in the cytosol. Diacylglycerol kinase (n-C16:0) (EC 2.7.1.107), encoded by WP_090287831.1.
- 2-tetradec-7-enoyl-sn-glycerol 3-phosphate + H2O -> Glycerol 3-phosphate + 2 H+ + Tetradecenoate (n-C14:1) in the cytosol. Lysophospholipase L2 (2-acylglycerophosphotidate, n-C14:1) (EC 3.1.1.5), no gene assigned.
- Dodecanoyl-ACP (n-C12:0ACP) + Glycerol 3-phosphate -> 1-dodecanoyl-sn-glycerol 3-phosphate + Acyl carrier protein in the cytosol. Glycerol-3-phosphate acyltransferase (C12:0) (EC 2.3.1.15), encoded by WP_090283750.1.
- Glycerol 3-phosphate + Myristoyl-ACP (n-C14:0ACP) -> 1-tetradecanoyl-sn-glycerol 3-phosphate + Acyl carrier protein in the cytosol. Glycerol-3-phosphate acyltransferase (C14:0) (EC 2.3.1.15), encoded by WP_090283750.1.
- Glycerol 3-phosphate + Palmitoyl-ACP (n-C16:0ACP) -> 1-hexadecanoyl-sn-glycerol 3-phosphate + Acyl carrier protein in the cytosol. Glycerol-3-phosphate acyltransferase (C16:0) (EC 2.3.1.15), encoded by WP_090283750.1.
- Glycerol 3-phosphate + Cis-hexadec-9-enoyl-[acyl-carrier protein] (n-C16:1) -> 1-hexadec-9-enoyl-sn-glycerol 3-phosphate + Acyl carrier protein in the cytosol. Glycerol-3-phosphate acyltransferase (C16:1) (EC 2.3.1.15), encoded by WP_090283750.1.
- Glycerol 3-phosphate + Octadecanoyl-ACP (n-C18:0ACP) -> 1-octadecanoyl-sn-glycerol 3-phosphate + Acyl carrier protein in the cytosol. Glycerol-3-phosphate acyltransferase (C18:0) (EC 2.3.1.15), encoded by WP_090283750.1.
- Glycerol 3-phosphate + Cis-octadec-11-enoyl-[acyl-carrier protein] (n-C18:1) -> 1-octadec-11-enoyl-sn-glycerol 3-phosphate + Acyl carrier protein in the cytosol. Glycerol-3-phosphate acyltransferase (C18:1) (EC 2.3.1.15), encoded by WP_090283750.1.
- Glycerol 3-phosphate + NAD+ <-> Dihydroxyacetone phosphate + H+ + NADH in the cytosol. Glycerol-3-phosphate dehydrogenase (NAD) (EC 1.1.1.94), encoded by WP_090287364.1.
- Dihydroxyacetone phosphate + H+ + NADPH -> Glycerol 3-phosphate + NADP+ in the cytosol. Glycerol-3-phosphate dehydrogenase (NADP) (EC 1.1.1.94), encoded by WP_090287364.1.
- 2-Acyl-sn-glycero-3-phosphoethanolamine (n-C14:1) + ATP + Tetradecenoate (n-C14:1) -> AMP + Phosphatidylethanolamine (ditetradec-7-enoyl, n-C14:1) + Diphosphate in the cytosol. 2-acyl-glycerophospho-ethanolamine acyltransferase (n-C14:1), encoded by WP_090286190.1 or WP_090287602.1.
- 2-Acyl-sn-glycero-3-phosphoglycerol (n-C14:1) + ATP + Tetradecenoate (n-C14:1) -> AMP + Phosphatidylglycerol (ditetradec-7-enoyl, n-C14:1) + Diphosphate in the cytosol. 2-acyl-glycerophospho-glycerol acyltransferase (n-C14:1), encoded by WP_090286190.1 or WP_090287602.1.
- 2-hexadec-9-enoyl-sn-glycerol 3-phosphate + H2O -> Glycerol 3-phosphate + 2 H+ + Hexadecenoate (n-C16:1) in the cytosol. Lysophospholipase L2 (2-acylglycerophosphotidate, n-C16:1), no gene assigned.
- 2-Acyl-sn-glycero-3-phosphoethanolamine (n-C16:1) + ATP + Hexadecenoate (n-C16:1) -> AMP + Phosphatidylethanolamine (dihexadec-9enoyl, n-C16:1) + Diphosphate in the cytosol. 2-acyl-glycerophospho-ethanolamine acyltransferase (n-C16:1), encoded by WP_090286190.1 or WP_090287602.1.
- 2-Acyl-sn-glycero-3-phosphoglycerol (n-C16:1) + ATP + Hexadecenoate (n-C16:1) -> AMP + Phosphatidylglycerol (dihexadec-9-enoyl, n-C16:1) + Diphosphate in the cytosol. 2-acyl-glycerophospho-glycerol acyltransferase (n-C16:1), encoded by WP_090286190.1 or WP_090287602.1.
- 2-Acyl-sn-glycero-3-phosphoethanolamine (n-C14:1) + H2O -> Sn-Glycero-3-phosphoethanolamine + H+ + Tetradecenoate (n-C14:1) in the cytosol. Lysophospholipase L2 (2-acylglycerophosphoethanolamine, n-C14:1), no gene assigned.
- Sn-Glycero-3-phosphoethanolamine + H2O -> Ethanolamine + Glycerol 3-phosphate + H+ in the cytosol. Glycerophosphodiester phosphodiesterase (Glycerophosphoethanolamine) (EC 3.1.4.46), encoded by WP_090284273.1.
- 2-Acyl-sn-glycero-3-phosphoethanolamine (n-C16:1) + H2O -> Sn-Glycero-3-phosphoethanolamine + H+ + Hexadecenoate (n-C16:1) in the cytosol. Lysophospholipase L2 (2-acylglycerophosphoethanolamine, n-C16:1), no gene assigned.
- 2-Acyl-sn-glycero-3-phosphoglycerol (n-C14:1) + H2O -> Glycerophosphoglycerol + H+ + Tetradecenoate (n-C14:1) in the cytosol. Lysophospholipase L2 (2-acylglycerophosphoglycerol, n-C14:1), no gene assigned.
- Glycerophosphoglycerol + H2O -> Glycerol + Glycerol 3-phosphate + H+ in the cytosol. Glycerophosphodiester phosphodiesterase (Glycerophosphoglycerol) (EC 3.1.4.46), encoded by WP_090284273.1.
- H2O + Phosphatidylglycerophosphate (didodecanoyl, n-C12:0) -> Phosphatidylglycerol (didodecanoyl, n-C12:0) + Phosphate in the periplasm. Phosphatidylglycerol phosphate phosphatase (periplasm, n-C14:0) (EC 3.1.3.27), encoded by WP_090285050.1.
- 2 Phosphatidylglycerol (didodecanoyl, n-C12:0) <-> Cardiolipin (tetradodecanoyl, n-C12:0) + Glycerol in the periplasm. Cardiolipin synthase (periplasmic, n-C12:0), encoded by WP_090283413.1 or WP_090283561.1 or WP_090287992.1.
- Cardiolipin (tetradodecanoyl, n-C12:0) + H2O -> H+ + 1,2-didodecanoyl-sn-glycerol 3-phosphate + Phosphatidylglycerol (didodecanoyl, n-C12:0) in the periplasm. Cardiolipin hydrolase (periplasm, n-C12:0), no gene assigned.
- H2O + 1,2-didodecanoyl-sn-glycerol 3-phosphate -> 1-dodecanoyl-sn-glycerol 3-phosphate + Dodecanoate (n-C12:0) + H+ in the periplasm. Phospholipase A2 (phosphatidate, n-C12:0) (periplasm) (EC 3.1.1.4), no gene assigned.
- 1-dodecanoyl-sn-glycerol 3-phosphate + H2O -> Dodecanoate (n-C12:0) + Glycerol 3-phosphate + H+ in the periplasm. Lysophospholipase L1 (2-acylglycerophosphotidate, n-C12:0) (periplasm) (EC 3.1.1.5), encoded by WP_090287879.1.
- H2O + Phosphatidylglycerol (didodecanoyl, n-C12:0) -> 2-Acyl-sn-glycero-3-phosphoglycerol (n-C12:0) + Dodecanoate (n-C12:0) + H+ in the periplasm. Phospholipase A1 (phosphatidylglycerol, n-C12:0) (periplasm), no gene assigned.
- 2 Phosphatidylglycerol (ditetradecanoyl, n-C14:0) <-> Cardiolipin (tetratetradecanoyl, n-C14:0) + Glycerol in the periplasm. Cardiolipin synthase (periplasmic, n-C14:0), encoded by WP_090283413.1 or WP_090283561.1 or WP_090287992.1.
- Cardiolipin (tetratetradecanoyl, n-C14:0) + H2O -> H+ + 1,2-ditetradecanoyl-sn-glycerol 3-phosphate + Phosphatidylglycerol (ditetradecanoyl, n-C14:0) in the periplasm. Cardiolipin hydrolase (periplasm, n-C14:0), no gene assigned.
- H2O + 1,2-ditetradecanoyl-sn-glycerol 3-phosphate -> 1-tetradecanoyl-sn-glycerol 3-phosphate + H+ + Tetradecanoate (n-C14:0) in the periplasm. Phospholipase A2 (phosphatidate, n-C14:0) (periplasm) (EC 3.1.1.4), no gene assigned.
- 1-tetradecanoyl-sn-glycerol 3-phosphate + H2O -> Glycerol 3-phosphate + H+ + Tetradecanoate (n-C14:0) in the periplasm. Lysophospholipase L1 (2-acylglycerophosphotidate, n-C14:0) (periplasm) (EC 3.1.1.5), encoded by WP_090287879.1.
- H2O + Phosphatidylglycerol (ditetradecanoyl, n-C14:0) -> 2-Acyl-sn-glycero-3-phosphoglycerol (n-C14:0) + H+ + Tetradecanoate (n-C14:0) in the periplasm. Phospholipase A1 (phosphatidylglycerol, n-C14:0) (periplasm), no gene assigned.
- 2 Phosphatidylglycerol (ditetradec-7-enoyl, n-C14:1) <-> Cardiolipin (tetratetradec-7-enoyl, n-C14:1) + Glycerol in the periplasm. Cardiolipin synthase (periplasmic, n-C14:1), encoded by WP_090283413.1 or WP_090283561.1 or WP_090287992.1.
- Cardiolipin (tetratetradec-7-enoyl, n-C14:1) + H2O -> H+ + 1,2-ditetradec-7-enoyl-sn-glycerol 3-phosphate + Phosphatidylglycerol (ditetradec-7-enoyl, n-C14:1) in the periplasm. Cardiolipin hydrolase (periplasm, n-C14:1), no gene assigned.
- H2O + 1,2-ditetradec-7-enoyl-sn-glycerol 3-phosphate -> 2-tetradec-7-enoyl-sn-glycerol 3-phosphate + Tetradecenoate (n-C14:1) in the periplasm. Phospholipase A1 (phosphatidate, n-C14:1) (periplasm) (EC 3.1.1.32), no gene assigned.
- H2O + Phosphatidylglycerol (ditetradec-7-enoyl, n-C14:1) -> 2-Acyl-sn-glycero-3-phosphoglycerol (n-C14:1) + H+ + Tetradecenoate (n-C14:1) in the periplasm. Phospholipase A1 (phosphatidylglycerol, n-C14:1) (periplasm), no gene assigned.
- 2 Phosphatidylglycerol (dihexadecanoyl, n-C16:0) <-> Cardiolipin (tetrahexadecanoyl, n-C16:0) + Glycerol in the periplasm. Cardiolipin synthase (periplasmic, n-C16:0), encoded by WP_090283413.1 or WP_090283561.1 or WP_090287992.1.
- Cardiolipin (tetrahexadecanoyl, n-C16:0) + H2O -> H+ + 1,2-dihexadecanoyl-sn-glycerol 3-phosphate + Phosphatidylglycerol (dihexadecanoyl, n-C16:0) in the periplasm. Cardiolipin hydrolase (periplasm, n-C16:0), no gene assigned.
- H2O + 1,2-dihexadecanoyl-sn-glycerol 3-phosphate -> 1-hexadecanoyl-sn-glycerol 3-phosphate + H+ + Hexadecanoate (n-C16:0) in the periplasm. Phospholipase A2 (phosphatidate, n-C16:0) (periplasm) (EC 3.1.1.4), no gene assigned.
- 1-hexadecanoyl-sn-glycerol 3-phosphate + H2O -> Glycerol 3-phosphate + H+ + Hexadecanoate (n-C16:0) in the periplasm. Lysophospholipase L1 (2-acylglycerophosphotidate, n-C16:0) (periplasm) (EC 3.1.1.5), encoded by WP_090287879.1.
- H2O + Phosphatidylglycerol (dihexadecanoyl, n-C16:0) -> 2-Acyl-sn-glycero-3-phosphoglycerol (n-C16:0) + H+ + Hexadecanoate (n-C16:0) in the periplasm. Phospholipase A1 (phosphatidylglycerol, n-C16:0) (periplasm), no gene assigned.
- 2 Phosphatidylglycerol (dihexadec-9-enoyl, n-C16:1) <-> Cardiolipin (tetrahexadec-9-enoyl, n-C16:1) + Glycerol in the periplasm. Cardiolipin synthase (periplasmic, n-C16:1), encoded by WP_090283413.1 or WP_090283561.1 or WP_090287992.1.
- Cardiolipin (tetrahexadec-9-enoyl, n-C16:1) + H2O -> H+ + 1,2-dihexadec-9-enoyl-sn-glycerol 3-phosphate + Phosphatidylglycerol (dihexadec-9-enoyl, n-C16:1) in the periplasm. Cardiolipin hydrolase (periplasm, n-C16:1), no gene assigned.
- H2O + 1,2-dihexadec-9-enoyl-sn-glycerol 3-phosphate -> 2-hexadec-9-enoyl-sn-glycerol 3-phosphate + Hexadecenoate (n-C16:1) in the periplasm. Phospholipase A1 (phosphatidate, n-C16:1) (periplasm), no gene assigned.
- H2O + Phosphatidylglycerol (dihexadec-9-enoyl, n-C16:1) -> 2-Acyl-sn-glycero-3-phosphoglycerol (n-C16:1) + H+ + Hexadecenoate (n-C16:1) in the periplasm. Phospholipase A1 (phosphatidylglycerol, n-C16:1) (periplasm), no gene assigned.
- 2 Phosphatidylglycerol (dioctadecanoyl, n-C18:0) <-> Cardiolipin (tetraoctadecanoyl, n-C18:0) + Glycerol in the periplasm. Cardiolipin synthase (periplasmic, n-C18:0), encoded by WP_090283413.1 or WP_090283561.1 or WP_090287992.1.
- Cardiolipin (tetraoctadecanoyl, n-C18:0) + H2O -> H+ + 1,2-dioctadecanoyl-sn-glycerol 3-phosphate + Phosphatidylglycerol (dioctadecanoyl, n-C18:0) in the periplasm. Cardiolipin hydrolase (periplasm, n-C18:0), no gene assigned.
- H2O + 1,2-dioctadecanoyl-sn-glycerol 3-phosphate -> 1-octadecanoyl-sn-glycerol 3-phosphate + H+ + Octadecanoate (n-C18:0) in the periplasm. Phospholipase A2 (phosphatidate, n-C18:0) (periplasm) (EC 3.1.1.4), no gene assigned.
- 1-octadecanoyl-sn-glycerol 3-phosphate + H2O -> Glycerol 3-phosphate + H+ + Octadecanoate (n-C18:0) in the periplasm. Lysophospholipase L1 (2-acylglycerophosphotidate, n-C18:0) (periplasm) (EC 3.1.1.5), encoded by WP_090287879.1.
- H2O + Phosphatidylglycerol (dioctadecanoyl, n-C18:0) -> 2-Acyl-sn-glycero-3-phosphoglycerol (n-C18:0) + H+ + Octadecanoate (n-C18:0) in the periplasm. Phospholipase A1 (phosphatidylglycerol, n-C18:0) (periplasm), no gene assigned.
- 2 Phosphatidylglycerol (dioctadec-11-enoyl, n-C18:1) <-> Cardiolipin (tetraoctadec-11-enoyl, n-C18:1) + Glycerol in the periplasm. Cardiolipin synthase (periplasmic, n-C18:1), encoded by WP_090283413.1 or WP_090283561.1 or WP_090287992.1.
- Cardiolipin (tetraoctadec-11-enoyl, n-C18:1) + H2O -> H+ + 1,2-dioctadec-11-enoyl-sn-glycerol 3-phosphate + Phosphatidylglycerol (dioctadec-11-enoyl, n-C18:1) in the periplasm. Cardiolipin hydrolase (periplasm, n-C18:1), no gene assigned.
- H2O + 1,2-dioctadec-11-enoyl-sn-glycerol 3-phosphate -> 1-octadec-11-enoyl-sn-glycerol 3-phosphate + H+ + Octadecenoate (n-C18:1) in the periplasm. Phospholipase A2 (phosphatidate, n-C18:1) (periplasm), no gene assigned.
- 1-octadec-11-enoyl-sn-glycerol 3-phosphate + H2O -> Glycerol 3-phosphate + H+ + Octadecenoate (n-C18:1) in the periplasm. Lysophospholipase L1 (2-acylglycerophosphotidate, n-C18:1) (periplasm), encoded by WP_090287879.1.
- H2O + Phosphatidylglycerol (dioctadec-11-enoyl, n-C18:1) -> 2-Acyl-sn-glycero-3-phosphoglycerol (n-C18:1) + H+ + Octadecenoate (n-C18:1) in the periplasm. Phospholipase A1 (phosphatidylglycerol, n-C18:1) (periplasm), no gene assigned.
- H2O + Phosphatidylglycerophosphate (ditetradecanoyl, n-C14:0) -> Phosphatidylglycerol (ditetradecanoyl, n-C14:0) + Phosphate in the periplasm. Phosphatidylglycerol phosphate phosphatase (periplasm, n-C14:0), no gene assigned.
- H2O + Phosphatidylglycerophosphate (ditetradec-7-enoyl, n-C14:1) -> Phosphatidylglycerol (ditetradec-7-enoyl, n-C14:1) + Phosphate in the periplasm. Phosphatidylglycerol phosphate phosphatase (periplasm, n-C14:1), no gene assigned.
- H2O + Phosphatidylglycerophosphate (dihexadecanoyl, n-C16:0) -> Phosphatidylglycerol (dihexadecanoyl, n-C16:0) + Phosphate in the periplasm. Phosphatidylglycerol phosphate phosphatase (periplasm, n-C16:0) (EC 3.1.3.27), encoded by WP_090285050.1.
- H2O + Phosphatidylglycerophosphate (dihexadec-9-enoyl, n-C16:1) -> Phosphatidylglycerol (dihexadec-9-enoyl, n-C16:1) + Phosphate in the periplasm. Phosphatidylglycerol phosphate phosphatase (periplasm, n-C16:1) (EC 3.1.3.27), encoded by WP_090285050.1.
- H2O + Phosphatidylglycerophosphate (dioctadecanoyl, n-C18:0) -> Phosphatidylglycerol (dioctadecanoyl, n-C18:0) + Phosphate in the periplasm. Phosphatidylglycerol phosphate phosphatase (periplasm, n-C18:0) (EC 3.1.3.27), encoded by WP_090285050.1.
- H2O + Phosphatidylglycerophosphate (dioctadec-11-enoyl, n-C18:1) -> Phosphatidylglycerol (dioctadec-11-enoyl, n-C18:1) + Phosphate in the periplasm. Phosphatidylglycerol phosphate phosphatase (periplasm, n-C18:1) (EC 3.1.3.27), encoded by WP_090285050.1.
- H2O + Phosphatidylethanolamine (didodecanoyl, n-C12:0) -> 2-Acyl-sn-glycero-3-phosphoethanolamine (n-C12:0) + Dodecanoate (n-C12:0) + H+ in the periplasm. Phospholipase A1 (phosphatidylethanolamine, n-C12:0) (periplasm), no gene assigned.
- H2O + Phosphatidylethanolamine (ditetradecanoyl, n-C14:0) -> 2-Acyl-sn-glycero-3-phosphoethanolamine (n-C14:0) + H+ + Tetradecanoate (n-C14:0) in the periplasm. Phospholipase A1 (phosphatidylethanolamine, n-C14:0) (periplasm), no gene assigned.
- H2O + Phosphatidylethanolamine (ditetradec-7-enoyl, n-C14:1) -> 2-Acyl-sn-glycero-3-phosphoethanolamine (n-C14:1) + H+ + Tetradecenoate (n-C14:1) in the periplasm. Phospholipase A1 (phosphatidylethanolamine, n-C14:1) (periplasm), no gene assigned.
- H2O + Phosphatidylethanolamine (dihexadecanoyl, n-C16:0) -> 2-Acyl-sn-glycero-3-phosphoethanolamine (n-C16:0) + H+ + Hexadecanoate (n-C16:0) in the periplasm. Phospholipase A1 (phosphatidylethanolamine, n-C16:0) (periplasm) (EC 3.1.1.32), no gene assigned.
- H2O + Phosphatidylethanolamine (dihexadec-9enoyl, n-C16:1) -> 2-Acyl-sn-glycero-3-phosphoethanolamine (n-C16:1) + H+ + Hexadecenoate (n-C16:1) in the periplasm. Phospholipase A1 (phosphatidylethanolamine, n-C16:1) (periplasm), no gene assigned.
- H2O + Phosphatidylethanolamine (dioctadecanoyl, n-C18:0) -> 2-Acyl-sn-glycero-3-phosphoethanolamine (n-C18:0) + H+ + Octadecanoate (n-C18:0) in the periplasm. Phospholipase A1 (phosphatidylethanolamine, n-C18:0) (periplasm) (EC 3.1.1.32), no gene assigned.
- H2O + Phosphatidylethanolamine (dioctadec-11-enoyl, n-C18:1) -> 2-Acyl-sn-glycero-3-phosphoethanolamine (n-C18:1) + H+ + Octadecenoate (n-C18:1) in the periplasm. Phospholipase A1 (phosphatidylethanolamine, n-C18:1) (periplasm), no gene assigned.
- H2O + Phosphatidylethanolamine (didodecanoyl, n-C12:0) -> 1-Acyl-sn-glycero-3-phosphoethanolamine (n-C12:0) + Dodecanoate (n-C12:0) + H+ in the periplasm. Phospholipase A2 (phosphatidylethanolamine, n-C12:0) (periplasm), no gene assigned.
- 1-Acyl-sn-glycero-3-phosphoethanolamine (n-C12:0) + H2O -> Dodecanoate (n-C12:0) + Sn-Glycero-3-phosphoethanolamine + H+ in the periplasm. Lysophospholipase L1 (2-acylglycerophosphoethanolamine, n-C12:0) (periplasm), encoded by WP_090287879.1.
- H2O + Phosphatidylethanolamine (ditetradecanoyl, n-C14:0) -> 1-Acyl-sn-glycero-3-phosphoethanolamine (n-C14:0) + H+ + Tetradecanoate (n-C14:0) in the periplasm. Phospholipase A2 (phosphatidylethanolamine, n-C14:0) (periplasm), no gene assigned.
- 1-Acyl-sn-glycero-3-phosphoethanolamine (n-C14:0) + H2O -> Sn-Glycero-3-phosphoethanolamine + H+ + Tetradecanoate (n-C14:0) in the periplasm. Lysophospholipase L1 (2-acylglycerophosphoethanolamine, n-C14:0) (periplasm), encoded by WP_090287879.1.
- H2O + Phosphatidylethanolamine (dihexadecanoyl, n-C16:0) -> 1-Acyl-sn-glycero-3-phosphoethanolamine (n-C16:0) + H+ + Hexadecanoate (n-C16:0) in the periplasm. Phospholipase A2 (phosphatidylethanolamine, n-C16:0) (periplasm), no gene assigned.
- 1-Acyl-sn-glycero-3-phosphoethanolamine (n-C16:0) + H2O -> Sn-Glycero-3-phosphoethanolamine + H+ + Hexadecanoate (n-C16:0) in the periplasm. Lysophospholipase L1 (2-acylglycerophosphoethanolamine, n-C16:0) (periplasm), encoded by WP_090287879.1.
- H2O + Phosphatidylethanolamine (dioctadecanoyl, n-C18:0) -> 1-Acyl-sn-glycero-3-phosphoethanolamine (n-C18:0) + H+ + Octadecanoate (n-C18:0) in the periplasm. Phospholipase A2 (phosphatidylethanolamine, n-C18:0) (periplasm), no gene assigned.
- 1-Acyl-sn-glycero-3-phosphoethanolamine (n-C18:0) + H2O -> Sn-Glycero-3-phosphoethanolamine + H+ + Octadecanoate (n-C18:0) in the periplasm. Lysophospholipase L1 (2-acylglycerophosphoethanolamine, n-C18:0) (periplasm), encoded by WP_090287879.1.
- H2O + Phosphatidylethanolamine (dioctadec-11-enoyl, n-C18:1) -> 1-Acyl-sn-glycero-3-phosphoethanolamine (n-C18:1) + H+ + Octadecenoate (n-C18:1) in the periplasm. Phospholipase A2 (phosphatidylethanolamine, n-C18:1) (periplasm), no gene assigned.
- 1-Acyl-sn-glycero-3-phosphoethanolamine (n-C18:1) + H2O -> Sn-Glycero-3-phosphoethanolamine + H+ + Octadecenoate (n-C18:1) in the periplasm. Lysophospholipase L1 (2-acylglycerophosphoethanolamine, n-C18:1) (periplasm), encoded by WP_090287879.1.